UMP biosynthesis via salvage pathway in Drosophila albomicans

Class: Pyrimidine metabolism. Proteins placed by automatic annotation (unreviewed entries).

Sub-pathway: UMP from uridine
Step 1 of 1: uridine/cytidine kinase (EC 2.7.1.48). Genes: LOC117566888 (A0A6P8WFH5)
  uridine + ATP = UMP + ADP + H(+) [RHEA:16825]
  cytidine + ATP = CMP + ADP + H(+) [RHEA:24674]
Step 1 of 1: uridine/cytidine kinase (EC 2.7.1.48). Genes: LOC117573696 (A0A6P8Z974)
  cytidine + ATP = CMP + ADP + H(+) [RHEA:24674]
  uridine + ATP = UMP + ADP + H(+) [RHEA:16825]

Sub-pathway: uracil from uridine (phosphorylase route)
Step 1 of 1: uridine phosphorylase (EC 2.4.2.3); pyrimidine-nucleoside phosphorylase (EC 2.4.2.2). Genes: LOC117576395 (A0A6P8Y0I2)
  uridine + phosphate = alpha-D-ribose 1-phosphate + uracil [RHEA:24388]
